L-tryptophan biosynthesis in Rubripirellula obstinata

Class: Amino-acid biosynthesis. Proteins placed by automatic annotation (unreviewed entries).

Sub-pathway: L-tryptophan from chorismate
Step 1 of 5: anthranilate synthase (EC 4.1.3.27). Genes: trpE (LF1_25500, A0A5B1CIE1)
  chorismate + L-glutamine = anthranilate + pyruvate + L-glutamate + H(+) [RHEA:21732]
Step 2 of 5: anthranilate phosphoribosyltransferase (EC 2.4.2.18). Genes: trpD (LF1_16990, A0A5B1CHW9)
  N-(5-phospho-beta-D-ribosyl)anthranilate + diphosphate = 5-phospho-alpha-D-ribose 1-diphosphate + anthranilate [RHEA:11768]
Step 3 of 5: phosphoribosylanthranilate isomerase (EC 5.3.1.24). Genes: trpF (LF1_00820, A0A5B1CC48)
  N-(5-phospho-beta-D-ribosyl)anthranilate = 1-(2-carboxyphenylamino)-1-deoxy-D-ribulose 5-phosphate [RHEA:21540]
Step 4 of 5: indole-3-glycerol-phosphate synthase (EC 4.1.1.48). Genes: trpC (LF1_39030, A0A5B1CLE2)
  1-(2-carboxyphenylamino)-1-deoxy-D-ribulose 5-phosphate + H(+) = (1S,2R)-1-C-(indol-3-yl)glycerol 3-phosphate + CO2 + H2O [RHEA:23476]
Step 5 of 5: tryptophan synthase (EC 4.2.1.20). Genes: trpA (LF1_27270, A0A5B1CG72), trpB (LF1_30230, A0A5B1CMA3)
  (1S,2R)-1-C-(indol-3-yl)glycerol 3-phosphate + L-serine = D-glyceraldehyde 3-phosphate + L-tryptophan + H2O [RHEA:10532]
